Organism: Caenorhabditis elegans

Inferred computationally, by protein orthology, from the curated human pathway; names of forms and residue numbers follow that pathway's proteins.

Steps:

Reaction 1: Protein Kinase C beta (PKC-beta, PRKCB) is activated
Equation: PRKCB (pkc-2) [cytosol] + PS [plasma membrane] + DAG [plasma membrane] + 3 Ca2+ [cytosol] → Activated PKC beta [plasma membrane]
Where:
  PS = 3-sn-phosphatidyl-L-serine
  DAG = 1,2-diacyl-sn-glycerol
  Activated PKC beta = complex of PRKCB (pkc-2), PS, DAG, 3 Ca2+
Evidence (PubMed): 8387275, 12070292, 8670417, 12118249

Genes (1): pkc-2

Name of the pathway: Activation of NF-kappaB in B cells
Reactome R-CEL-1169091

Parent pathway: Downstream signaling events of B Cell Receptor (BCR)

Evidence (PubMed): 10593898, 17428801, 7831327, 7957109, 7479848, 7862124, 19066035, 16356855, 7479976, 18462924, 8387275, 7809113, 7575604, 1756723, 9721103, 11460167, 16301747, 9914500, 7628694, 3129195